Cell cycle organisation > cell cycle control > regulation > MuvB/DREAM regulatory complexes
Solanum lycopersicum, MapMan bin assignment (PLAZA 5.0)

Identifier: 13.1.2.1
Parent bin: Cell cycle organisation > cell cycle control > regulation
Child terms with annotated genes: Cell cycle organisation > cell cycle control > regulation > MuvB/DREAM regulatory complexes > component ALY (2); Cell cycle organisation > cell cycle control > regulation > MuvB/DREAM regulatory complexes > component LIN52-like (2); Cell cycle organisation > cell cycle control > regulation > MuvB/DREAM regulatory complexes > component TCX5/6 (2); Cell cycle organisation > cell cycle control > regulation > MuvB/DREAM regulatory complexes > E2F-DP dimer (6)

Cell cycle organisation > cell cycle control > regulation > MuvB/DREAM regulatory complexes > component ALY (2):
- LOC101249204 (protein ALWAYS EARLY 3)
- LOC101265115 (protein ALWAYS EARLY 3-like)

Cell cycle organisation > cell cycle control > regulation > MuvB/DREAM regulatory complexes > component LIN52-like (2):
- Solyc01g112180.4
- LOC101259630 (uncharacterized LOC101259630)

Cell cycle organisation > cell cycle control > regulation > MuvB/DREAM regulatory complexes > component TCX5/6 (2):
Solyc12g007180.2 LOC101249098

Cell cycle organisation > cell cycle control > regulation > MuvB/DREAM regulatory complexes > E2F-DP dimer (6):
DP1, LOC101259362, Solyc06g074010.3, LOC101244053, Solyc09g010670.4, LOC101248386
